Pathway: Pyruvate metabolism - Anaeromicropila herbilytica
KEGG pathway ahb00620
Organism: Anaeromicropila herbilytica (Prokaryotes > Bacteria > Clostridia > Anaeromicropila)
Projected from a reference pathway through KEGG orthologs, so not all of it need apply to this organism.
Class: Metabolism > Carbohydrate metabolism

## Phosphate acetyltransferase-acetate kinase pathway, acetyl-CoA => acetate (module M00579, complete in this genome)
(1) Acetyl-CoA <=> Acetyl phosphate. Acetyl-CoA + Orthophosphate <=> CoA + Acetyl phosphate (R00230, EC 2.3.1.8). Catalysed by phosphate acetyltransferase: pta (bsdtb5_17810).
(2) Acetyl phosphate <=> Acetate. ATP + Acetate <=> ADP + Acetyl phosphate (R00315, EC 2.7.2.1). Catalysed by acetate kinase: bsdtb5_17820, ackA (bsdtb5_33470).

## Further reactions
  Pyruvate <=> Acetyl-CoA. 2 Reduced ferredoxin + Acetyl-CoA + CO2 + 2 H+ <=> 2 Oxidized ferredoxin + Pyruvate + CoA (R01196, EC 1.2.7.1). Catalysed by pyruvate-ferredoxin/flavodoxin oxidoreductase: nifJ1 (bsdtb5_04040), bsdtb5_16200.
  Pyruvate <=> Acetyl-CoA. Pyruvate + CoA + Oxidized flavodoxin <=> Acetyl-CoA + CO2 + Reduced flavodoxin (R10866, EC 1.2.8.1). Catalysed by pyruvate-ferredoxin/flavodoxin oxidoreductase: nifJ1, bsdtb5_16200.
  Pyruvate <=> Phosphoenolpyruvate. ATP + Pyruvate + Orthophosphate <=> AMP + Phosphoenolpyruvate + Diphosphate (R00206, EC 2.7.9.1). Catalysed by pyruvate, orthophosphate dikinase: ppdK (bsdtb5_36030).
  Phosphoenolpyruvate => Pyruvate. ATP + Pyruvate <=> ADP + Phosphoenolpyruvate (R00200, EC 2.7.1.40). Catalysed by pyruvate kinase: pyk (bsdtb5_17510).
  Acetyl-CoA + Formate <=> Pyruvate. Acetyl-CoA + Formate <=> CoA + Pyruvate (R00212, EC 2.3.1.54). Catalysed by formate C-acetyltransferase: pflB (bsdtb5_41250).
  Acetyl-CoA => (R)-2-Hydroxybutane-1,2,4-tricarboxylate. Acetyl-CoA + H2O + 2-Oxoglutarate <=> (R)-2-Hydroxybutane-1,2,4-tricarboxylate + CoA (R00271, EC 2.3.3.14). Catalysed by homocitrate synthase NifV: nifV_1 (bsdtb5_41550).
  (S)-Malate <=> Pyruvate. (S)-Malate + NAD+ <=> Pyruvate + CO2 + NADH + H+ (R00214, EC 1.1.1.38). Catalysed by malate dehydrogenase (oxaloacetate-decarboxylating): bsdtb5_05870, bsdtb5_09840, bsdtb5_27900.
  Acetyl-CoA => Malonyl-CoA. ATP + Acetyl-CoA + HCO3- <=> ADP + Orthophosphate + Malonyl-CoA (R00742, EC 6.4.1.2). Catalysed by acetyl-CoA carboxylase, biotin carboxylase subunit: accC (bsdtb5_00190); acetyl-CoA carboxylase carboxyl transferase subunit alpha: accA (bsdtb5_00210); acetyl-CoA carboxylase carboxyl transferase subunit beta: accD (bsdtb5_00200); acetyl-CoA carboxylase biotin carboxyl carrier protein: accB (bsdtb5_00170).
  Acetyl-CoA => alpha-Isopropylmalate. alpha-Isopropylmalate + CoA <=> Acetyl-CoA + 3-Methyl-2-oxobutanoic acid + H2O (R01213, EC 2.3.3.13). Catalysed by 2-isopropylmalate synthase: leuA (bsdtb5_10750).
  (R)-Lactate <=> Pyruvate. (R)-Lactate + NAD+ <=> Pyruvate + NADH + H+ (R00704, EC 1.1.1.28). Catalysed by D-lactate dehydrogenase: bsdtb5_26830.
  Oxaloacetate <=> Phosphoenolpyruvate. ATP + Oxaloacetate <=> ADP + Phosphoenolpyruvate + CO2 (R00341, EC 4.1.1.49). Catalysed by phosphoenolpyruvate carboxykinase (ATP): pckA (bsdtb5_00340).
  Phosphoenolpyruvate => Pyruvate. Nucleoside triphosphate + Pyruvate <=> NDP + Phosphoenolpyruvate (R02320, EC 2.7.1.40). Catalysed by pyruvate kinase: pyk.
  Oxaloacetate => Pyruvate. Oxaloacetate + 2 Sodium cation <=> Pyruvate + CO2 + 2 Sodium cation (R12212, EC 7.2.4.2). Catalysed by oxaloacetate decarboxylase (Na+ extruding) subunit alpha: bsdtb5_26230; carboxybiotin decarboxylase: bsdtb5_16260, bsdtb5_26240.
  (S)-Malate <=> Fumarate. (S)-Malate <=> Fumarate + H2O (R01082, EC 4.2.1.2). Catalysed by fumarate hydratase subunit alpha: bsdtb5_00070; fumarate hydratase subunit beta: fumA' (bsdtb5_00080).
  (S)-Lactate <=> Pyruvate. (S)-Lactate + NAD+ <=> Pyruvate + NADH + H+ (R00703, EC 1.1.1.27). Catalysed by L-lactate dehydrogenase: ldh3_1 (bsdtb5_15830), ldh3_2 (bsdtb5_41710).
  Acetaldehyde <=> Acetyl-CoA. Acetaldehyde + CoA + NAD+ <=> Acetyl-CoA + NADH + H+ (R00228, EC 1.2.1.10). Catalysed by acetaldehyde dehydrogenase / alcohol dehydrogenase: adhE1 (bsdtb5_43090).
  Ethanol <=> Acetaldehyde. Ethanol + NAD+ <=> Acetaldehyde + NADH + H+ (R00754, EC 1.1.1.1). Catalysed by S-(hydroxymethyl)glutathione dehydrogenase / alcohol dehydrogenase: bsdtb5_04060; acetaldehyde dehydrogenase / alcohol dehydrogenase: adhE1; alcohol dehydrogenase: yiaY (bsdtb5_16030).
  (R)-S-Lactoylglutathione => (R)-Lactate. (R)-S-Lactoylglutathione + H2O <=> Glutathione + (R)-Lactate (R01736, EC 3.1.2.6). Catalysed by hydroxyacylglutathione hydrolase: bsdtb5_12200.
  (R)-S-Lactoylglutathione <=> Methylglyoxal. (R)-S-Lactoylglutathione <=> Glutathione + Methylglyoxal (R02530, EC 4.4.1.5). Catalysed by lactoylglutathione lyase: bsdtb5_09170.

## Modules complete in this genome
  Phosphate acetyltransferase-acetate kinase pathway, acetyl-CoA => acetate (M00579)
  Pyruvate oxidation, pyruvate => acetyl-CoA (M00307)
